Hydrogen sulfide biosynthesis in Roseinatronobacter bogoriensis subsp. barguzinensis

Class: Sulfur metabolism. Proteins placed by automatic annotation (unreviewed entries).

Sub-pathway: sulfite from sulfate
Step 1 of 3: sulfate adenylyltransferase (EC 2.7.7.4). Genes: cysD (BG454_08045, A0A2K8K8L4)
  sulfate + ATP + H(+) = adenosine 5'-phosphosulfate + diphosphate [RHEA:18133]
Step 1 of 3: sulfate adenylyltransferase (EC 2.7.7.4); adenylyl-sulfate kinase (EC 2.7.1.25). Genes: cysC (BG454_08040, A0A2K8KCZ7)
  sulfate + ATP + H(+) = adenosine 5'-phosphosulfate + diphosphate [RHEA:18133]
  adenosine 5'-phosphosulfate + ATP = 3'-phosphoadenylyl sulfate + ADP + H(+) [RHEA:24152]
